Organism: Mycobacterium engbaekii. Proteins placed by automatic annotation (unreviewed entries).

Sub-pathway: L-tryptophan from chorismate
Step 1 of 5: anthranilate synthase (EC 4.1.3.27). Genes: trpE (AWC02_18745, A0A1X1T7L5)
  chorismate + L-glutamine = anthranilate + pyruvate + L-glutamate + H(+) [RHEA:21732]
Step 3 of 5: phosphoribosylanthranilate isomerase (EC 5.3.1.24); 1-(5-phosphoribosyl)-5-[(5-phosphoribosylamino)methylideneamino]imidazole-4-carboxamide isomerase (EC 5.3.1.16). Genes: priA (AWC02_18700, A0A1X1T7B9)
  N-(5-phospho-beta-D-ribosyl)anthranilate = 1-(2-carboxyphenylamino)-1-deoxy-D-ribulose 5-phosphate [RHEA:21540]
  1-(5-phospho-beta-D-ribosyl)-5-[(5-phospho-beta-D-ribosylamino)methylideneamino]imidazole-4-carboxamide = 5-[(5-phospho-1-deoxy-D-ribulos-1-ylimino)methylamino]-1-(5-phospho-beta-D-ribosyl)imidazole-4-carboxamide [RHEA:15469]
Step 4 of 5: indole-3-glycerol-phosphate synthase (EC 4.1.1.48). Genes: trpC (AWC02_18755, A0A1X1T7A1)
  1-(2-carboxyphenylamino)-1-deoxy-D-ribulose 5-phosphate + H(+) = (1S,2R)-1-C-(indol-3-yl)glycerol 3-phosphate + CO2 + H2O [RHEA:23476]
Step 5 of 5: tryptophan synthase (EC 4.2.1.20). Genes: trpB (AWC02_18760, A0A1X1T761), trpA (AWC02_18765, A0A1X1T7D4)
  (1S,2R)-1-C-(indol-3-yl)glycerol 3-phosphate + L-serine = D-glyceraldehyde 3-phosphate + L-tryptophan + H2O [RHEA:10532]

Pathway: L-tryptophan biosynthesis (amino-acid biosynthesis) in Mycobacterium engbaekii.
